Organism: Triticum turgidum
Source: MapMan bin assignment (PLAZA 5.0)

Subunit alpha (2):
TRITD2Av1G064610, TRITD2Bv1G078290

Subunit beta (2):
TRITD6Bv1G133980, TRITD6Av1G144700

MapMan bin: Cellular respiration > tricarboxylic acid cycle > succinyl-CoA ligase heterodimer
Identifier: 2.3.5
Parent bin: Cellular respiration > tricarboxylic acid cycle
Child terms with annotated genes: Cellular respiration > tricarboxylic acid cycle > succinyl-CoA ligase heterodimer > subunit alpha (2); Cellular respiration > tricarboxylic acid cycle > succinyl-CoA ligase heterodimer > subunit beta (2)
